A KEGG organism pathway
Organism: Chionomys nivalis (European snow vole) (Eukaryotes > Animals > Mammals > Rodents)
Genes are placed on KEGG's reference pathway by orthology. The organism may not use every step.
Only part of this genome's gene assignments is listed here.

[Interactions and regulation (reference wiring, genes placed by orthology)]
Htt has lost its interaction with Rest.
The complex of Rest + Rcor1 + Sin3a + Hdac2/Hdac1 represses expression of Bdnf.
Htt has lost its interaction with the complex of Cltb/Cltc + Ap2a1 group (Ap2a1, Ap2a2, Ap2b1, Ap2m1, Ap2s1).
Htt activates Mapk8/Mapk10/Mapk9.
Mapk8/Mapk10/Mapk9 inhibits Kif5c group (Kif5c, Kif5a, Kif5b, Klc3, Klc2, Klc1, Klc4) by phosphorylation.
Casp8 activates Casp3.
The complex of Creb1 group (Creb1, Creb3l2, Creb3l1, Creb3, Creb3l4, Creb5, 130876082 [CREB3], 130876108 [CREB3]) + Htt + Taf4/Taf4b has lost its interaction with Ppargc1a.
Ppargc1a has lost its interaction with Tfam, Nrf1, 130878234 [SOD1], Sod2 and Gpx1 group (Gpx1, Gpx3, Gpx2, Gpx7, Gpx5, Gpx6, Gpx8).
Htt inhibits Stx1a.
Stx1a inhibits Cacna1b.
The complex of Htt + Tp53 induces expression of Bax and Bbc3.
L-Glutamate activates Grm5, Grin1 and Gria1 group (Gria1, Gria2, Gria3, Gria4).
Grm5 activates 130879335 [GNAQ].
130879335 [GNAQ] activates Plcb3 group (Plcb3, Plcb4, Plcb1, Plcb2).
Plcb3 group activates D-myo-Inositol 1,4,5-trisphosphate.
D-myo-Inositol 1,4,5-trisphosphate activates Itpr1.
Dlg4 activates Grin1.
Calcium cation activates Tgm2.
Htt activates Itpr1.
Htt inhibits Sdha group (Sdha, Sdhb, Sdhc, Sdhd) and 130888576 [CYC1] group (130888576 [CYC1], 130873895 [QCR1], 130880447 [QCR2], 130883686 [QCR6], 130877804 [QCR8], 130875523 [QCR9]).
Htt indirectly inhibits Kcnj10.
The complex of Ern1 + Traf2 activates Map3k5.
Map3k5 activates Map2k7.
Map2k7 activates Mapk8/Mapk10/Mapk9 by phosphorylation.
Htt activates Map3k10.
Htt inhibits the complex of Psma6 group (Psma6, Psma2, Psma4, Psma7, Psma8, Psma5, Psma1, Psma3, Psmb6, Psmb7, Psmb3, Psmb2, Psmb5, Psmb1, Psmb4, 130880020 [PSMA4], 130887071 [PSMA5], 130874790 [PSMA1], 130889533 [PSMA3], 130884066 [PSMB3], 130880297 [PSMB1]) + Psmc2 group (Psmc2, Psmc1, Psmc6, Psmc3, Psmd2, Psmd1, Psmd3, Psmd12, Psmd11, Psmd6, Psmd7, Psmd13, Psmd4, Psmd14, Psmd8, Adrm1, Sem1, 130887920 [PSMC1], 130871636 [PSMD7]).
Map3k10 activates Map2k7 by phosphorylation.
130879326 [CYC] activates Casp9.
Casp9 activates Casp3.
Apaf1 activates Casp9.
Mtor inhibits the complex of Ulk1/Ulk2 + Atg13 + Rb1cc1 + Atg101 by phosphorylation.
Htt inhibits Becn1.
Atg2a/Atg2b binds Wipi2/Wipi1/130883416 [WIPI1_2].
Rb1cc1 activates the complex of Becn1 + Pik3r4 + Nrbf2 + Pik3c3 + Atg14 by phosphorylation.
The complex of Becn1 + Pik3r4 + Nrbf2 + Pik3c3 + Atg14 activates 1-Phosphatidyl-1D-myo-inositol 3-phosphate.
1-Phosphatidyl-1D-myo-inositol 3-phosphate activates Wipi2/Wipi1/130883416 [WIPI1_2].

[Genes]
Sdha (130887599): succinate dehydrogenase (ubiquinone) flavoprotein subunit [K00234; EC 1.3.5.1]
Sdhb (130884155): succinate dehydrogenase (ubiquinone) iron-sulfur subunit [K00235; EC 1.3.5.1]
Sdhc (130874567): succinate dehydrogenase (ubiquinone) cytochrome b560 subunit [K00236]
Sdhd (130872583): succinate dehydrogenase (ubiquinone) membrane anchor subunit [K00237]
130888576: ubiquinol-cytochrome c reductase cytochrome c1 subunit [K00413]
130873895: ubiquinol-cytochrome c reductase core subunit 1 [K00414]
130880447: ubiquinol-cytochrome c reductase core subunit 2 [K00415]
130883686: ubiquinol-cytochrome c reductase subunit 6 [K00416]
130877804: cytochrome b-c1 complex subunit 8 [K00418]
130875523: ubiquinol-cytochrome c reductase subunit 9 [K00419]
Gpx1 (130873229): glutathione peroxidase [K00432; EC 1.11.1.9]
Gpx3 (130876713): glutathione peroxidase [K00432; EC 1.11.1.9]
Gpx2 (130882857): glutathione peroxidase [K00432; EC 1.11.1.9]
Gpx7 (130883835): glutathione peroxidase [K00432; EC 1.11.1.9]
Gpx5 (130886007): glutathione peroxidase [K00432; EC 1.11.1.9]
Gpx6 (130886024): glutathione peroxidase [K00432; EC 1.11.1.9]
Gpx8 (130887407): glutathione peroxidase [K00432; EC 1.11.1.9]
Pik3c3 (130886782): phosphatidylinositol 3-kinase [K00914; EC 2.7.1.137]
Apaf1 (130866557): apoptotic protease-activating factor [K02084]
130881762: F-type H+-transporting ATPase subunit b [K02127]
Atp5pb (130889769): F-type H+-transporting ATPase subunit b [K02127]
130863544: ATP synthase F(0) complex subunit C1, mitochondrial-like [K02128]
130861895: F-type H+-transporting ATPase subunit alpha [K02132]
Atp5f1a (130886871): F-type H+-transporting ATPase subunit alpha [K02132]
Atp5f1b (130866556): F-type H+-transporting ATPase subunit beta [K02133; EC 7.1.2.2]
Atp5f1d (130875375): F-type H+-transporting ATPase subunit delta [K02134]
130869511: F-type H+-transporting ATPase subunit epsilon [K02135]
Atp5f1e (130881767): F-type H+-transporting ATPase subunit epsilon [K02135]
130885900: F-type H+-transporting ATPase subunit gamma [K02136]
Atp5po (130872278): F-type H+-transporting ATPase subunit O [K02137]
Atp5pd (130877945): F-type H+-transporting ATPase subunit d [K02138]
Bax (130868963): apoptosis regulator BAX [K02159]
Casp3 (130863228): caspase 3 [K02187; EC 3.4.22.56]
130874790: 20S proteasome subunit alpha 6 [K02725; EC 3.4.25.1]
Psma1 (130879492): 20S proteasome subunit alpha 6 [K02725; EC 3.4.25.1]
Psma2 (130885744): 20S proteasome subunit alpha 2 [K02726; EC 3.4.25.1]
Psma3 (130883109): 20S proteasome subunit alpha 7 [K02727; EC 3.4.25.1]
130889533: 20S proteasome subunit alpha 7 [K02727; EC 3.4.25.1]
Psma4 (130873668): 20S proteasome subunit alpha 3 [K02728; EC 3.4.25.1]
130880020: 20S proteasome subunit alpha 3 [K02728; EC 3.4.25.1]
130887071: 20S proteasome subunit alpha 5 [K02729; EC 3.4.25.1]
Psma5 (130889872): 20S proteasome subunit alpha 5 [K02729; EC 3.4.25.1]
Psma6 (130882517): 20S proteasome subunit alpha 1 [K02730; EC 3.4.25.1]
Psma7 (130881143): 20S proteasome subunit alpha 4 [K02731; EC 3.4.25.1]
Psma8 (130886909): 20S proteasome subunit alpha 4 [K02731; EC 3.4.25.1]
Psmb1 (130869960): 20S proteasome subunit beta 6 [K02732; EC 3.4.25.1]
130880297: 20S proteasome subunit beta 6 [K02732; EC 3.4.25.1]
Psmb2 (130883730): 20S proteasome subunit beta 4 [K02734; EC 3.4.25.1]
Psmb3 (130877888): proteasome subunit beta type-3 [K02735; EC 3.4.25.1]
130884066: proteasome subunit beta type-3-like [K02735; EC 3.4.25.1]
Psmb4 (130889716): 20S proteasome subunit beta 7 [K02736; EC 3.4.25.1]
Psmb5 (130884889): 20S proteasome subunit beta 5 [K02737; EC 3.4.25.1]
Psmb6 (130877849): 20S proteasome subunit beta 1 [K02738; EC 3.4.25.1]
Psmb7 (130864448): 20S proteasome subunit beta 2 [K02739; EC 3.4.25.1]
Polr2a (130877217): DNA-directed RNA polymerase II subunit RPB1 [K03006; EC 2.7.7.6]
Polr2l (130879065): DNA-directed RNA polymerases I, II, and III subunit RPABC5 [K03007]
Polr2j (130871133): DNA-directed RNA polymerase II subunit RPB11 [K03008]
Polr2b (130875471): DNA-directed RNA polymerase II subunit RPB2 [K03010; EC 2.7.7.6]
Polr2c (130863630): DNA-directed RNA polymerase II subunit RPB3 [K03011]
130867968: DNA-directed RNA polymerase II subunit RPB4 [K03012]
Polr2d (130886844): DNA-directed RNA polymerase II subunit RPB4 [K03012]
130869908: DNA-directed RNA polymerases I, II, and III subunit RPABC1 [K03013]
Polr2e (130875749): DNA-directed RNA polymerases I, II, and III subunit RPABC1 [K03013]
Polr2f (130888349): DNA-directed RNA polymerases I, II, and III subunit RPABC2 [K03014]
Polr2g (130879821): DNA-directed RNA polymerase II subunit RPB7 [K03015]
Polr2h (130871949): DNA-directed RNA polymerases I, II, and III subunit RPABC3 [K03016]
Psmd2 (130871147): 26S proteasome regulatory subunit N1 [K03028]
Psmd4 (130889308): 26S proteasome regulatory subunit N10 [K03029]
Psmd14 (130864689): 26S proteasome regulatory subunit N11 [K03030]
Psmd8 (130869602): 26S proteasome regulatory subunit N12 [K03031]
Psmd1 (130869977): 26S proteasome regulatory subunit N2 [K03032]
Psmd3 (130878138): 26S proteasome regulatory subunit N3 [K03033]
Psmd12 (130877872): 26S proteasome regulatory subunit N5 [K03035]
Psmd11 (130877883): 26S proteasome regulatory subunit N6 [K03036]
Psmd6 (130875214): 26S proteasome regulatory subunit N7 [K03037]
Psmd7 (130863964): 26S proteasome regulatory subunit N8 [K03038]
130871636: 26S proteasome regulatory subunit N8 [K03038]
Psmd13 (130880186): 26S proteasome regulatory subunit N9 [K03039]
Psmc2 (130867054): 26S proteasome regulatory subunit T1 [K03061]
Psmc1 (130882972): 26S proteasome regulatory subunit T2 [K03062]
130887920: 26S proteasome regulatory subunit T2 [K03062]
Psmc6 (130885321): 26S proteasome regulatory subunit T4 [K03064]
Psmc3 (130881306): 26S proteasome regulatory subunit T5 [K03065]
Tbpl2 (130864872): transcription initiation factor TFIID TATA-box-binding protein [K03120]
Tbp (130866362): transcription initiation factor TFIID TATA-box-binding protein [K03120]
130867413: transcription initiation factor TFIID TATA-box-binding protein [K03120]
Taf4 (130881273): transcription initiation factor TFIID subunit 4 [K03129]
Taf4b (130887052): transcription initiation factor TFIID subunit 4 [K03129]
Traf2 (130864554): TNF receptor-associated factor 2 [K03173; EC 2.3.2.27]
Ndufs1 (130866539): NADH dehydrogenase (ubiquinone) Fe-S protein 1 [K03934; EC 7.1.1.2]
Ndufs2 (130875192): NADH dehydrogenase (ubiquinone) Fe-S protein 2 [K03935; EC 7.1.1.2]
Ndufs3 (130881134): NADH dehydrogenase (ubiquinone) Fe-S protein 3 [K03936; EC 7.1.1.2]
Ndufs4 (130887432): NADH dehydrogenase (ubiquinone) Fe-S protein 4 [K03937]
Ndufs6 (130887369): NADH dehydrogenase (ubiquinone) Fe-S protein 6 [K03939]
130867940: NADH dehydrogenase (ubiquinone) Fe-S protein 8 [K03941; EC 7.1.1.2]
Ndufs8 (130879636): NADH dehydrogenase (ubiquinone) Fe-S protein 8 [K03941; EC 7.1.1.2]
Ndufv1 (130880721): NADH dehydrogenase (ubiquinone) flavoprotein 1 [K03942; EC 7.1.1.2]
Ndufv2 (130870482): NADH dehydrogenase (ubiquinone) flavoprotein 2 [K03943; EC 7.1.1.2]
Ndufv3 (130862353): NADH dehydrogenase (ubiquinone) flavoprotein 3 [K03944]
Ndufa1 (130867671): NADH dehydrogenase (ubiquinone) 1 alpha subcomplex subunit 1 [K03945]
130875046: NADH dehydrogenase (ubiquinone) 1 alpha subcomplex subunit 1 [K03945]
Ndufa2 (130886596): NADH dehydrogenase (ubiquinone) 1 alpha subcomplex subunit 2 [K03946]
130866605: NADH dehydrogenase [ubiquinone] 1 alpha subcomplex subunit 5-like [K03949]
Ndufa6 (130888378): NADH dehydrogenase (ubiquinone) 1 alpha subcomplex subunit 6 [K03950]
Ndufa8 (130864636): NADH dehydrogenase (ubiquinone) 1 alpha subcomplex subunit 8 [K03952]
Ndufa9 (130877352): NADH dehydrogenase (ubiquinone) 1 alpha subcomplex subunit 9 [K03953]
130867437: NADH dehydrogenase (ubiquinone) 1 alpha subcomplex subunit 10 [K03954]
Ndufa10 (130869413): NADH dehydrogenase (ubiquinone) 1 alpha subcomplex subunit 10 [K03954]
Ndufab1 (130880801): acyl carrier protein, mitochondrial [K03955]
Ndufb2 (130878752): NADH dehydrogenase (ubiquinone) 1 beta subcomplex subunit 2 [K03958]
Ndufb3 (130866801): NADH dehydrogenase (ubiquinone) 1 beta subcomplex subunit 3 [K03959]
Ndufb5 (130866062): NADH dehydrogenase (ubiquinone) 1 beta subcomplex subunit 5 [K03961]
130867618: NADH dehydrogenase (ubiquinone) 1 beta subcomplex subunit 5 [K03961]
Ndufb7 (130863486): NADH dehydrogenase (ubiquinone) 1 beta subcomplex subunit 7 [K03963]
Ndufb8 (130879349): NADH dehydrogenase (ubiquinone) 1 beta subcomplex subunit 8 [K03964]
Ndufb9 (130888356): NADH dehydrogenase (ubiquinone) 1 beta subcomplex subunit 9 [K03965]
Ndufb10 (130878730): NADH dehydrogenase (ubiquinone) 1 beta subcomplex subunit 10 [K03966]
130885142: NADH dehydrogenase (ubiquinone) 1 beta subcomplex subunit 10 [K03966]
Ndufc1 (130865876): NADH dehydrogenase (ubiquinone) 1 subunit C1 [K03967]
Bdnf (130881915): brain-derived neurotrophic factor [K04355]
Casp8 (130866911): caspase 8 [K04398; EC 3.4.22.61]
Casp9 (130884252): caspase 9 [K04399; EC 3.4.22.62]
Map3k10 (130862148): mitogen-activated protein kinase kinase kinase 10 [K04418; EC 2.7.11.25]
Map3k5 (130864650): mitogen-activated protein kinase kinase kinase 5 [K04426; EC 2.7.11.25]
Map2k7 (130871208): mitogen-activated protein kinase kinase 7 [K04431; EC 2.7.12.2]
Mapk8 (130874297): mitogen-activated protein kinase 8/9/10 (c-Jun N-terminal kinase) [K04440; EC 2.7.11.24]
Mapk10 (130875479): mitogen-activated protein kinase 8/9/10 (c-Jun N-terminal kinase) [K04440; EC 2.7.11.24]
Mapk9 (130876768): mitogen-activated protein kinase 8/9/10 (c-Jun N-terminal kinase) [K04440; EC 2.7.11.24]
Tp53 (130878343): tumor protein p53 [K04451]
Crebbp (130876871): E1A/CREB-binding protein [K04498; EC 2.3.1.48]
130888524: E1A/CREB-binding protein [K04498; EC 2.3.1.48]
Htt (130876096): huntingtin [K04533]
Stx1a (130871060): syntaxin 1A [K04560]
Sod2 (130870183): superoxide dismutase, Fe-Mn family [K04564; EC 1.15.1.1]
130878234: superoxide dismutase [Cu-Zn] [K04565; EC 1.15.1.1]
Grm5 (130865271): metabotropic glutamate receptor 5 [K04604]
130879335: guanine nucleotide-binding protein G(q) subunit alpha [K04634]
Cltb (130885619): clathrin light chain B [K04645]
Cltc (130876833): clathrin heavy chain [K04646]
Sp1 (130888676): transcription factor Sp1 [K04684]
Cacna1b (130864501): voltage-dependent calcium channel N type alpha-1B [K04849]
Itpr1 (130869356): inositol 1,4,5-triphosphate receptor type 1 [K04958]
Kcnj10 (130875221): potassium inwardly-rectifying channel subfamily J member 10 [K05003]
Gria1 (130877133): glutamate receptor 1 [K05197]
Gria2 (130866022): glutamate receptor 2 [K05198]
Gria3 (130868241): glutamate receptor 3 [K05199]
Gria4 (130873234): glutamate receptor 4 [K05200]
Grin1 (130864812): glutamate receptor ionotropic, NMDA 1 [K05208]
Slc1a2 (130881123): solute carrier family 1 (glial high affinity glutamate transporter), member 2 [K05613]
Slc1a3 (130887300): solute carrier family 1 (glial high affinity glutamate transporter), member 3 [K05614]
Tgm2 (130881904): transglutaminase 2 [K05625; EC 2.3.2.13]
Plcb3 (130879697): phosphatidylinositol phospholipase C, beta [K05858; EC 3.1.4.11]
Plcb4 (130881153): phosphatidylinositol phospholipase C, beta [K05858; EC 3.1.4.11]
Plcb1 (130881178): phosphatidylinositol phospholipase C, beta [K05858; EC 3.1.4.11]
Plcb2 (130881701): phosphatidylinositol phospholipase C, beta [K05858; EC 3.1.4.11]
Vdac1 (130878241): voltage-dependent anion channel protein 1 [K05862]
130876349: ADP/ATP translocase 2-like [K05863]
Creb1 (130864321): cyclic AMP-responsive element-binding protein 1 [K05870]
Hdac2 (130870088): histone deacetylase 1/2 [K06067; EC 3.5.1.98]
Hdac1 (130883784): histone deacetylase 1/2 [K06067; EC 3.5.1.98]
Adrm1 (130880936): 26S proteasome regulatory subunit N13 [K06691]
Ppargc1a (130875881): alpha peroxisome proliferator-activated receptor gamma coactivator 1-alpha [K07202]
Mtor (130883329): serine/threonine-protein kinase mTOR [K07203; EC 2.7.11.1]
130886734: tubulin alpha-3 chain-like [K07374]
Tuba1a (130888548): tubulin alpha-1A chain [K07374]
Tubb3 (130863318): tubulin beta [K07375]
Tubb4b (130864466): tubulin beta [K07375]
130869618: tubulin beta [K07375]
Tubb4a (130875510): tubulin beta [K07375]
Tubb1 (130881374): tubulin beta [K07375]
Tubb2a (130885493): tubulin beta [K07375]
130885652: tubulin beta [K07375]
Tubb6 (130886487): tubulin beta [K07375]
Tubb (130890563): tubulin beta [K07375]
Ulk2 (130877246): serine/threonine-protein kinase ULK2 [K08269; EC 2.7.11.1]
Atg13 (130881255): autophagy-related protein 13 [K08331]
Pik3r4 (130872425): phosphoinositide-3-kinase, regulatory subunit 4 [K08333; EC 2.7.11.1]
Becn1 (130878518): beclin [K08334]
Pparg (130873002): peroxisome proliferator-activated receptor gamma [K08530]
130879326: cytochrome c-like [K08738]
Ucp1 (130863845): solute carrier family 25 (mitochondrial uncoupling protein), member 7 [K08769]
Ern1 (130877914): serine/threonine-protein kinase/endoribonuclease IRE1 [K08852; EC 2.7.11.1, 3.1.26.-]
Creb5 (130879277): cyclic AMP-responsive element-binding protein 5 [K09047]
130876082: cyclic AMP-responsive element-binding protein 3 [K09048]
130876108: cyclic AMP-responsive element-binding protein 3 [K09048]
Creb3l2 (130879071): cyclic AMP-responsive element-binding protein 3 [K09048]
Creb3l1 (130881356): cyclic AMP-responsive element-binding protein 3 [K09048]
Creb3 (130888190): cyclic AMP-responsive element-binding protein 3 [K09048]
Creb3l4 (130889670): cyclic AMP-responsive element-binding protein 3 [K09048]
Rest (130875804): RE1-silencing transcription factor [K09222]
Ppif (130874696): peptidyl-prolyl isomerase F (cyclophilin D) [K09565; EC 5.2.1.8]
Bbc3 (130869745): Bcl-2-binding component 3 [K10132]
Kif5c (130864394): kinesin family member 5 (plus-end-directed kinesin ATPase) [K10396; EC 5.6.1.3]
Kif5a (130866311): kinesin family member 5 (plus-end-directed kinesin ATPase) [K10396; EC 5.6.1.3]
Kif5b (130885482): kinesin family member 5 (plus-end-directed kinesin ATPase) [K10396; EC 5.6.1.3]
Klc3 (130869986): kinesin light chain [K10407]
Klc2 (130879330): kinesin light chain [K10407]
Klc1 (130882381): kinesin light chain [K10407]
Klc4 (130890528): kinesin light chain [K10407]
Dnah7 (130866816): dynein axonemal heavy chain [K10408]
Dnah10 (130871811): dynein axonemal heavy chain [K10408]
Dnah6 (130873866): dynein axonemal heavy chain [K10408]
Dnah1 (130874361): dynein axonemal heavy chain [K10408]
Dnah14 (130874499): dynein axonemal heavy chain [K10408]
Dnah12 (130874663): dynein axonemal heavy chain [K10408]
Dnah9 (130876849): dynein axonemal heavy chain [K10408]
Dnah17 (130877128): dynein axonemal heavy chain [K10408]
Dnah2 (130877262): dynein axonemal heavy chain [K10408]
Dnah3 (130879307): dynein axonemal heavy chain [K10408]
Dnah11 (130882583): dynein axonemal heavy chain [K10408]
Dnah5 (130887246): dynein axonemal heavy chain [K10408]
Dnah8 (130890541): dynein axonemal heavy chain [K10408]
Dnai1 (130888050): dynein axonemal intermediate chain 1 [K10409]
Dnal1 (130882476): dynein axonemal light chain 1 [K10411]
Dnal4 (130888701): dynein axonemal light chain 4 [K10412]
Dctn2 (130866228): dynactin subunit 2 [K10424]
130867071: dynactin subunit 2-like [K10424]
Dctn3 (130887881): dynactin 3 [K10425]
Dctn4 (130886677): dynactin 4 [K10426]
Dctn5 (130879648): dynactin 5 [K10427]
Dctn6 (130862786): dynactin 6 [K10428]
Sem1 (130878552): 26 proteasome complex subunit DSS1 [K10881]
Dnai2 (130878163): dynein axonemal intermediate chain 2 [K11143]
Ndufb11 (130867947): NADH dehydrogenase (ubiquinone) 1 beta subcomplex subunit 11 [K11351]
Ndufa12 (130866525): NADH dehydrogenase (ubiquinone) 1 alpha subcomplex subunit 12 [K11352]
Ndufa13 (130862790): NADH dehydrogenase (ubiquinone) 1 alpha subcomplex subunit 13 [K11353]
Sin3a (130872391): paired amphipathic helix protein Sin3a [K11644]
Ap2a1 (130868913): AP-2 complex subunit alpha [K11824]
Ap2a2 (130879392): AP-2 complex subunit alpha [K11824]
Ap2b1 (130877238): AP-2 complex subunit beta-1 [K11825]
Ap2m1 (130872054): AP-2 complex subunit mu-1 [K11826]
Ap2s1 (130869770): AP-2 complex subunit sigma-1 [K11827]
Dlg4 (130876987): discs large protein 4 [K11828]
Rcor1 (130882445): REST corepressor 1 [K11829]
Tfam (130862308): transcription factor A, mitochondrial [K11830]
Nrf1 (130872704): nuclear respiratory factor 1 [K11831]
Vdac2 (130884660): voltage-dependent anion channel protein 2 [K15040]
Vdac3 (130862787): voltage-dependent anion channel protein 3 [K15041]
Actr1b (130861912): centractin [K16575]
Actr1a (130879197): centractin [K16575]
Actr10 (130882696): actin-related protein 10 [K16576]
Rb1cc1 (130887732): RB1-inducible coiled-coil protein 1 [K17589]
Atg14 (130885216): beclin 1-associated autophagy-related key regulator [K17889]
Atg2a (130879542): autophagy-related protein 2 [K17906]
Atg2b (130882334): autophagy-related protein 2 [K17906]
Wipi2 (130871501): autophagy-related protein 18 [K17908]
Wipi1 (130876827): autophagy-related protein 18 [K17908]
130883416: autophagy-related protein 18 [K17908]
Atg101 (130889125): autophagy-related protein 101 [K19730]
Nrbf2 (130862102): nuclear receptor-binding factor 2 [K21246]
Ulk1 (130871075): serine/threonine-protein kinase ULK1 [K21357; EC 2.7.11.1]

The pathway described above: Huntington disease - Chionomys nivalis (European snow vole)
KEGG pathway cnl05016
Class: Human Diseases > Neurodegenerative disease
